MapMan bin: Phytohormone action
Species: Lactuca sativa
Database: MapMan bin assignment (PLAZA 5.0)
Identifier: 11
Child terms with annotated genes: Phytohormone action > abscisic acid (56); Phytohormone action > signalling peptides (281); Phytohormone action > auxin (106); Phytohormone action > brassinosteroid (49); Phytohormone action > cytokinin (68); Phytohormone action > ethylene (47); Phytohormone action > gibberellin (41); Phytohormone action > jasmonic acid (44); Phytohormone action > salicylic acid (7); Phytohormone action > strigolactone (22)

Phytohormone action > abscisic acid (56):
Lsat_1_v5_gn_0_21500, Lsat_1_v5_gn_1_110180, Lsat_1_v5_gn_1_37181, Lsat_1_v5_gn_2_105900, Lsat_1_v5_gn_2_118280, Lsat_1_v5_gn_2_125581, Lsat_1_v5_gn_2_134680, Lsat_1_v5_gn_2_15121, Lsat_1_v5_gn_2_35160, Lsat_1_v5_gn_2_79860, Lsat_1_v5_gn_2_79900, Lsat_1_v5_gn_3_10421, Lsat_1_v5_gn_3_139520, Lsat_1_v5_gn_3_17760, Lsat_1_v5_gn_3_20400, Lsat_1_v5_gn_3_51501, Lsat_1_v5_gn_3_79761, Lsat_1_v5_gn_3_90761, Lsat_1_v5_gn_4_107341, Lsat_1_v5_gn_4_151180, Lsat_1_v5_gn_4_157561, Lsat_1_v5_gn_4_157601, Lsat_1_v5_gn_4_94741, Lsat_1_v5_gn_5_112600, Lsat_1_v5_gn_5_120740,
Lsat_1_v5_gn_5_135600, Lsat_1_v5_gn_5_48780, Lsat_1_v5_gn_6_112000, Lsat_1_v5_gn_6_13301, Lsat_1_v5_gn_6_28341, Lsat_1_v5_gn_6_63581, Lsat_1_v5_gn_6_64620, Lsat_1_v5_gn_6_77061, Lsat_1_v5_gn_7_100040, Lsat_1_v5_gn_7_111601, Lsat_1_v5_gn_7_1400, Lsat_1_v5_gn_7_28540, Lsat_1_v5_gn_7_31581, Lsat_1_v5_gn_7_59260, Lsat_1_v5_gn_7_60561, Lsat_1_v5_gn_7_66420, Lsat_1_v5_gn_8_103121, Lsat_1_v5_gn_8_1041, Lsat_1_v5_gn_8_13081, Lsat_1_v5_gn_8_42040, Lsat_1_v5_gn_8_44840, Lsat_1_v5_gn_8_54020, Lsat_1_v5_gn_8_73380, Lsat_1_v5_gn_9_101981, Lsat_1_v5_gn_9_111181,
Lsat_1_v5_gn_9_23961, Lsat_1_v5_gn_9_29020, Lsat_1_v5_gn_9_29121, Lsat_1_v5_gn_9_37560, Lsat_1_v5_gn_9_39540, Lsat_1_v5_gn_9_47921

Phytohormone action > signalling peptides (281):
Lsat_1_v5_gn_0_12421, Lsat_1_v5_gn_0_16380, Lsat_1_v5_gn_0_26241, Lsat_1_v5_gn_0_29740, Lsat_1_v5_gn_0_29921, Lsat_1_v5_gn_0_35980, Lsat_1_v5_gn_0_43580, Lsat_1_v5_gn_0_4801, Lsat_1_v5_gn_1_129340, Lsat_1_v5_gn_1_13700, Lsat_1_v5_gn_1_15461, Lsat_1_v5_gn_1_20601, Lsat_1_v5_gn_1_23041, Lsat_1_v5_gn_1_23380, Lsat_1_v5_gn_1_23540, Lsat_1_v5_gn_1_34341, Lsat_1_v5_gn_1_35720, Lsat_1_v5_gn_1_41040, Lsat_1_v5_gn_1_45060, Lsat_1_v5_gn_1_45180, Lsat_1_v5_gn_1_52900, Lsat_1_v5_gn_1_56481, Lsat_1_v5_gn_1_6241, Lsat_1_v5_gn_1_70801, Lsat_1_v5_gn_2_106661,
Lsat_1_v5_gn_2_117520, Lsat_1_v5_gn_2_118460, Lsat_1_v5_gn_2_125281, Lsat_1_v5_gn_2_128681, Lsat_1_v5_gn_2_129141, Lsat_1_v5_gn_2_131260, Lsat_1_v5_gn_2_131781, Lsat_1_v5_gn_2_133720, Lsat_1_v5_gn_2_133740, Lsat_1_v5_gn_2_133981, Lsat_1_v5_gn_2_31000, Lsat_1_v5_gn_2_33040, Lsat_1_v5_gn_2_45481, Lsat_1_v5_gn_2_47681, Lsat_1_v5_gn_2_48221, Lsat_1_v5_gn_2_59680, Lsat_1_v5_gn_2_69401, Lsat_1_v5_gn_2_69421, Lsat_1_v5_gn_2_77680, Lsat_1_v5_gn_2_80201, Lsat_1_v5_gn_2_84540, Lsat_1_v5_gn_2_85461, Lsat_1_v5_gn_2_90361, Lsat_1_v5_gn_2_9381, Lsat_1_v5_gn_3_101621,
Lsat_1_v5_gn_3_104501, Lsat_1_v5_gn_3_10461, Lsat_1_v5_gn_3_13121, Lsat_1_v5_gn_3_135201, Lsat_1_v5_gn_3_15001, Lsat_1_v5_gn_3_24741, Lsat_1_v5_gn_3_27400, Lsat_1_v5_gn_3_27460, Lsat_1_v5_gn_3_41561, Lsat_1_v5_gn_3_49620, Lsat_1_v5_gn_3_50001, Lsat_1_v5_gn_3_55440, Lsat_1_v5_gn_3_57261, Lsat_1_v5_gn_3_58221, Lsat_1_v5_gn_3_59220, Lsat_1_v5_gn_3_64560, Lsat_1_v5_gn_3_84440, Lsat_1_v5_gn_3_86460, Lsat_1_v5_gn_3_89200, Lsat_1_v5_gn_3_91380, Lsat_1_v5_gn_3_91460, Lsat_1_v5_gn_3_91901, Lsat_1_v5_gn_4_109081, Lsat_1_v5_gn_4_112260, Lsat_1_v5_gn_4_12120,
Lsat_1_v5_gn_4_129301, Lsat_1_v5_gn_4_129660, Lsat_1_v5_gn_4_130821, Lsat_1_v5_gn_4_13520, Lsat_1_v5_gn_4_141861, Lsat_1_v5_gn_4_159020, Lsat_1_v5_gn_4_162200, Lsat_1_v5_gn_4_162220, Lsat_1_v5_gn_4_162500, Lsat_1_v5_gn_4_162541, Lsat_1_v5_gn_4_162681, Lsat_1_v5_gn_4_162700, Lsat_1_v5_gn_4_162801, Lsat_1_v5_gn_4_162821, Lsat_1_v5_gn_4_162900, Lsat_1_v5_gn_4_162920, Lsat_1_v5_gn_4_164020, Lsat_1_v5_gn_4_165900, Lsat_1_v5_gn_4_16601, Lsat_1_v5_gn_4_167081, Lsat_1_v5_gn_4_167101, Lsat_1_v5_gn_4_167201, Lsat_1_v5_gn_4_167221, Lsat_1_v5_gn_4_167261, Lsat_1_v5_gn_4_167321,
Lsat_1_v5_gn_4_167560, Lsat_1_v5_gn_4_167580, Lsat_1_v5_gn_4_167680, Lsat_1_v5_gn_4_167700, Lsat_1_v5_gn_4_17220, Lsat_1_v5_gn_4_172281, Lsat_1_v5_gn_4_172801, Lsat_1_v5_gn_4_173121, Lsat_1_v5_gn_4_173140, Lsat_1_v5_gn_4_173760, Lsat_1_v5_gn_4_17580, Lsat_1_v5_gn_4_181920, Lsat_1_v5_gn_4_19200, Lsat_1_v5_gn_4_20841, Lsat_1_v5_gn_4_26261, Lsat_1_v5_gn_4_26320, Lsat_1_v5_gn_4_28141, Lsat_1_v5_gn_4_74100, Lsat_1_v5_gn_4_74180, Lsat_1_v5_gn_4_75740, Lsat_1_v5_gn_4_76040, Lsat_1_v5_gn_4_82020, Lsat_1_v5_gn_4_95421, Lsat_1_v5_gn_5_100260, Lsat_1_v5_gn_5_104861,
Lsat_1_v5_gn_5_104901, Lsat_1_v5_gn_5_110561, Lsat_1_v5_gn_5_117161, Lsat_1_v5_gn_5_123580, Lsat_1_v5_gn_5_127180, Lsat_1_v5_gn_5_127240, Lsat_1_v5_gn_5_132021, Lsat_1_v5_gn_5_135480, Lsat_1_v5_gn_5_159001, Lsat_1_v5_gn_5_169241, Lsat_1_v5_gn_5_174761, Lsat_1_v5_gn_5_179960, Lsat_1_v5_gn_5_182700, Lsat_1_v5_gn_5_190460, Lsat_1_v5_gn_5_22080, Lsat_1_v5_gn_5_2281, Lsat_1_v5_gn_5_3180, Lsat_1_v5_gn_5_32121, Lsat_1_v5_gn_5_34461, Lsat_1_v5_gn_5_53261, Lsat_1_v5_gn_5_7061, Lsat_1_v5_gn_5_76060, Lsat_1_v5_gn_5_76080, Lsat_1_v5_gn_5_80540, Lsat_1_v5_gn_5_80600,
Lsat_1_v5_gn_5_97341, Lsat_1_v5_gn_5_97381, Lsat_1_v5_gn_5_97421, Lsat_1_v5_gn_5_97560, Lsat_1_v5_gn_5_98200, Lsat_1_v5_gn_5_98220, Lsat_1_v5_gn_5_98280, Lsat_1_v5_gn_6_101281, Lsat_1_v5_gn_6_101960, Lsat_1_v5_gn_6_107920, Lsat_1_v5_gn_6_108000, Lsat_1_v5_gn_6_109320, Lsat_1_v5_gn_6_109340, Lsat_1_v5_gn_6_109481, Lsat_1_v5_gn_6_112441, Lsat_1_v5_gn_6_113501, Lsat_1_v5_gn_6_25220, Lsat_1_v5_gn_6_41120, Lsat_1_v5_gn_6_59080, Lsat_1_v5_gn_6_59821, Lsat_1_v5_gn_6_6920, Lsat_1_v5_gn_6_76881, Lsat_1_v5_gn_6_91520, Lsat_1_v5_gn_7_102321, Lsat_1_v5_gn_7_102341,
Lsat_1_v5_gn_7_102441, Lsat_1_v5_gn_7_104021, Lsat_1_v5_gn_7_104080, Lsat_1_v5_gn_7_114360, Lsat_1_v5_gn_7_114381, Lsat_1_v5_gn_7_115400, Lsat_1_v5_gn_7_14040, Lsat_1_v5_gn_7_15300, Lsat_1_v5_gn_7_15340, Lsat_1_v5_gn_7_15400, Lsat_1_v5_gn_7_15460, Lsat_1_v5_gn_7_16380, Lsat_1_v5_gn_7_22421, Lsat_1_v5_gn_7_23461, Lsat_1_v5_gn_7_23481, Lsat_1_v5_gn_7_25601, Lsat_1_v5_gn_7_31340, Lsat_1_v5_gn_7_31420, Lsat_1_v5_gn_7_31481, Lsat_1_v5_gn_7_34200, Lsat_1_v5_gn_7_44480, Lsat_1_v5_gn_7_44661, Lsat_1_v5_gn_7_44721, Lsat_1_v5_gn_7_44760, Lsat_1_v5_gn_7_45981,
Lsat_1_v5_gn_7_51981, Lsat_1_v5_gn_7_52001, Lsat_1_v5_gn_7_52180, Lsat_1_v5_gn_7_52320, Lsat_1_v5_gn_7_52380, Lsat_1_v5_gn_7_52420, Lsat_1_v5_gn_7_52460, Lsat_1_v5_gn_7_54721, Lsat_1_v5_gn_7_54781, Lsat_1_v5_gn_7_62560, Lsat_1_v5_gn_7_62601, Lsat_1_v5_gn_7_62620, Lsat_1_v5_gn_7_62820, Lsat_1_v5_gn_7_62840, Lsat_1_v5_gn_7_62860, Lsat_1_v5_gn_7_62960, Lsat_1_v5_gn_7_63020, Lsat_1_v5_gn_7_63121, Lsat_1_v5_gn_7_63340, Lsat_1_v5_gn_7_63440, Lsat_1_v5_gn_7_64441, Lsat_1_v5_gn_7_66640, Lsat_1_v5_gn_7_9081, Lsat_1_v5_gn_7_91560, Lsat_1_v5_gn_7_92941,
Lsat_1_v5_gn_8_10241, Lsat_1_v5_gn_8_108600, Lsat_1_v5_gn_8_110421, Lsat_1_v5_gn_8_136841, Lsat_1_v5_gn_8_161261, Lsat_1_v5_gn_8_25860, Lsat_1_v5_gn_8_25880, Lsat_1_v5_gn_8_26681, Lsat_1_v5_gn_8_27040, Lsat_1_v5_gn_8_27081, Lsat_1_v5_gn_8_27320, Lsat_1_v5_gn_8_37041, Lsat_1_v5_gn_8_44561, Lsat_1_v5_gn_8_48181, Lsat_1_v5_gn_8_53380, Lsat_1_v5_gn_8_55660, Lsat_1_v5_gn_8_58141, Lsat_1_v5_gn_8_62881, Lsat_1_v5_gn_8_63020, Lsat_1_v5_gn_8_70621, Lsat_1_v5_gn_8_88640, Lsat_1_v5_gn_8_88660, Lsat_1_v5_gn_8_88680, Lsat_1_v5_gn_8_97920, Lsat_1_v5_gn_9_10681,
Lsat_1_v5_gn_9_107881, Lsat_1_v5_gn_9_111341, Lsat_1_v5_gn_9_112021, Lsat_1_v5_gn_9_113360, Lsat_1_v5_gn_9_114580, Lsat_1_v5_gn_9_12120, Lsat_1_v5_gn_9_121300, Lsat_1_v5_gn_9_125280, Lsat_1_v5_gn_9_12880, Lsat_1_v5_gn_9_16040, Lsat_1_v5_gn_9_24441, Lsat_1_v5_gn_9_31921, Lsat_1_v5_gn_9_39720, Lsat_1_v5_gn_9_43080, Lsat_1_v5_gn_9_4720, Lsat_1_v5_gn_9_52781, Lsat_1_v5_gn_9_59420, Lsat_1_v5_gn_9_60260, Lsat_1_v5_gn_9_64901, Lsat_1_v5_gn_9_66181, Lsat_1_v5_gn_9_76981, Lsat_1_v5_gn_9_79221, Lsat_1_v5_gn_9_87941, Lsat_1_v5_gn_9_88520, Lsat_1_v5_gn_9_89300,
Lsat_1_v5_gn_9_90260, Lsat_1_v5_gn_9_92180, Lsat_1_v5_gn_9_95781, Lsat_1_v5_gn_9_95821, Lsat_1_v5_gn_9_97320, Lsat_1_v5_gn_9_97601

Phytohormone action > auxin (106):
- Lsat_1_v5_gn_3_54441
- Lsat_1_v5_gn_4_104420
- Lsat_1_v5_gn_8_62341
- Lsat_1_v5_gn_9_4820
- Lsat_1_v5_gn_2_73001
- Lsat_1_v5_gn_2_84761
- Lsat_1_v5_gn_4_157881
- Lsat_1_v5_gn_4_101421
- Lsat_1_v5_gn_2_73941
- Lsat_1_v5_gn_2_76701
- Lsat_1_v5_gn_2_14960
- Lsat_1_v5_gn_4_173381
- Lsat_1_v5_gn_5_96921
- Lsat_1_v5_gn_1_2380
- Lsat_1_v5_gn_0_18481
- Lsat_1_v5_gn_2_72841
- Lsat_1_v5_gn_8_54220
- Lsat_1_v5_gn_9_33341
- Lsat_1_v5_gn_7_85880
- Lsat_1_v5_gn_7_73160
- Lsat_1_v5_gn_7_19521
- Lsat_1_v5_gn_8_115781
- Lsat_1_v5_gn_9_10020
- Lsat_1_v5_gn_4_75461
- Lsat_1_v5_gn_8_115821
- Lsat_1_v5_gn_8_91920
- Lsat_1_v5_gn_9_101301
- Lsat_1_v5_gn_5_67581
- Lsat_1_v5_gn_0_45201
- Lsat_1_v5_gn_4_104440
- Lsat_1_v5_gn_5_129861
- Lsat_1_v5_gn_2_64320
- Lsat_1_v5_gn_3_69920
- Lsat_1_v5_gn_4_155220
- Lsat_1_v5_gn_1_42980
- Lsat_1_v5_gn_1_48821
- Lsat_1_v5_gn_3_83960
- Lsat_1_v5_gn_1_126900
- Lsat_1_v5_gn_1_75561
- Lsat_1_v5_gn_5_79980
- Lsat_1_v5_gn_8_90501
- Lsat_1_v5_gn_3_28461
- Lsat_1_v5_gn_2_73101
- Lsat_1_v5_gn_5_29420
- Lsat_1_v5_gn_3_125741
- Lsat_1_v5_gn_1_69561
- Lsat_1_v5_gn_7_41401
- Lsat_1_v5_gn_4_4581
- Lsat_1_v5_gn_7_107201
- Lsat_1_v5_gn_4_98481
- Lsat_1_v5_gn_9_11520
- Lsat_1_v5_gn_5_6221
- Lsat_1_v5_gn_9_11920
- Lsat_1_v5_gn_7_32041
- Lsat_1_v5_gn_3_62041
- Lsat_1_v5_gn_0_36880
- Lsat_1_v5_gn_1_35400
- Lsat_1_v5_gn_3_69940
- Lsat_1_v5_gn_2_73061
- Lsat_1_v5_gn_3_84401
- Lsat_1_v5_gn_8_105320
- Lsat_1_v5_gn_2_73961
- Lsat_1_v5_gn_8_62421
- Lsat_1_v5_gn_2_72981
- Lsat_1_v5_gn_2_61140
- Lsat_1_v5_gn_5_8840
- Lsat_1_v5_gn_5_63700
- Lsat_1_v5_gn_5_186760
- Lsat_1_v5_gn_8_44041
- Lsat_1_v5_gn_3_54900
- Lsat_1_v5_gn_9_10001
- Lsat_1_v5_gn_5_134641
- Lsat_1_v5_gn_9_39901
- Lsat_1_v5_gn_4_178061
- Lsat_1_v5_gn_5_99040
- Lsat_1_v5_gn_5_85421
- Lsat_1_v5_gn_6_61721
- Lsat_1_v5_gn_1_34161
- Lsat_1_v5_gn_5_188920
- Lsat_1_v5_gn_3_69900
- Lsat_1_v5_gn_9_5281
- Lsat_1_v5_gn_5_81601
- Lsat_1_v5_gn_7_44161
- Lsat_1_v5_gn_2_73021
- Lsat_1_v5_gn_2_73081
- Lsat_1_v5_gn_4_162960
- Lsat_1_v5_gn_5_116820
- Lsat_1_v5_gn_2_41820
- Lsat_1_v5_gn_5_179241
- Lsat_1_v5_gn_5_155800
- Lsat_1_v5_gn_2_88581
- Lsat_1_v5_gn_7_57521
- Lsat_1_v5_gn_8_11401
- Lsat_1_v5_gn_4_14360
- Lsat_1_v5_gn_2_54280
- Lsat_1_v5_gn_4_49801
- Lsat_1_v5_gn_2_89101
- Lsat_1_v5_gn_5_102621
- Lsat_1_v5_gn_8_91000
- Lsat_1_v5_gn_8_95700
- Lsat_1_v5_gn_9_94760
- Lsat_1_v5_gn_8_68601
- Lsat_1_v5_gn_0_18561
- Lsat_1_v5_gn_4_56881
- Lsat_1_v5_gn_2_72821
- Lsat_1_v5_gn_5_66981

Phytohormone action > brassinosteroid (49):
- Lsat_1_v5_gn_5_189700
- Lsat_1_v5_gn_9_99720
- Lsat_1_v5_gn_9_117621
- Lsat_1_v5_gn_7_103460
- Lsat_1_v5_gn_4_138061
- Lsat_1_v5_gn_1_97101
- Lsat_1_v5_gn_3_75120
- Lsat_1_v5_gn_1_88201
- Lsat_1_v5_gn_3_7321
- Lsat_1_v5_gn_7_79861
- Lsat_1_v5_gn_4_125561
- Lsat_1_v5_gn_7_115941
- Lsat_1_v5_gn_6_87280
- Lsat_1_v5_gn_1_18200
- Lsat_1_v5_gn_3_137040
- Lsat_1_v5_gn_9_25220
- Lsat_1_v5_gn_7_11700
- Lsat_1_v5_gn_8_138520
- Lsat_1_v5_gn_6_114061
- Lsat_1_v5_gn_8_12301
- Lsat_1_v5_gn_7_102101
- Lsat_1_v5_gn_2_79760
- Lsat_1_v5_gn_2_67280
- Lsat_1_v5_gn_1_109401
- Lsat_1_v5_gn_5_133500
- Lsat_1_v5_gn_9_117520
- Lsat_1_v5_gn_8_72341
- Lsat_1_v5_gn_7_25281
- Lsat_1_v5_gn_5_126841
- Lsat_1_v5_gn_3_75140
- Lsat_1_v5_gn_8_121961
- Lsat_1_v5_gn_3_77800
- Lsat_1_v5_gn_4_122280
- Lsat_1_v5_gn_6_54961
- Lsat_1_v5_gn_9_5100
- Lsat_1_v5_gn_5_29981
- Lsat_1_v5_gn_5_155401
- Lsat_1_v5_gn_4_36301
- Lsat_1_v5_gn_7_92481
- Lsat_1_v5_gn_9_42940
- Lsat_1_v5_gn_4_41201
- Lsat_1_v5_gn_9_61301
- Lsat_1_v5_gn_4_49401
- Lsat_1_v5_gn_3_96420
- Lsat_1_v5_gn_9_117641
- Lsat_1_v5_gn_8_57861
- Lsat_1_v5_gn_8_55700
- Lsat_1_v5_gn_3_115781
- Lsat_1_v5_gn_2_6000

Phytohormone action > cytokinin (68):
- Lsat_1_v5_gn_0_13221
- Lsat_1_v5_gn_1_100060
- Lsat_1_v5_gn_1_105980
- Lsat_1_v5_gn_1_113301
- Lsat_1_v5_gn_1_114441
- Lsat_1_v5_gn_1_115241
- Lsat_1_v5_gn_1_115501
- Lsat_1_v5_gn_1_17221
- Lsat_1_v5_gn_1_33260
- Lsat_1_v5_gn_1_4101
- Lsat_1_v5_gn_1_44261
- Lsat_1_v5_gn_1_54441
- Lsat_1_v5_gn_2_108700
- Lsat_1_v5_gn_2_126340
- Lsat_1_v5_gn_2_75821
- Lsat_1_v5_gn_2_8460
- Lsat_1_v5_gn_3_140521
- Lsat_1_v5_gn_3_140881
- Lsat_1_v5_gn_3_20200
- Lsat_1_v5_gn_3_26120
- Lsat_1_v5_gn_3_58960
- Lsat_1_v5_gn_4_15981
- Lsat_1_v5_gn_4_20501
- Lsat_1_v5_gn_4_23060
- Lsat_1_v5_gn_4_2361
- Lsat_1_v5_gn_4_74061
- Lsat_1_v5_gn_4_97481
- Lsat_1_v5_gn_5_121700
- Lsat_1_v5_gn_5_142820
- Lsat_1_v5_gn_5_147980
- Lsat_1_v5_gn_5_159621
- Lsat_1_v5_gn_5_160161
- Lsat_1_v5_gn_5_160181
- Lsat_1_v5_gn_5_160601
- Lsat_1_v5_gn_5_160700
- Lsat_1_v5_gn_5_162041
- Lsat_1_v5_gn_5_162100
- Lsat_1_v5_gn_5_18120
- Lsat_1_v5_gn_5_187320
- Lsat_1_v5_gn_5_26560
- Lsat_1_v5_gn_5_39921
- Lsat_1_v5_gn_5_90980
- Lsat_1_v5_gn_6_115080
- Lsat_1_v5_gn_6_16520
- Lsat_1_v5_gn_6_19461
- Lsat_1_v5_gn_6_35001
- Lsat_1_v5_gn_6_7920
- Lsat_1_v5_gn_7_36881
- Lsat_1_v5_gn_7_58561
- Lsat_1_v5_gn_7_95341
- Lsat_1_v5_gn_8_121900
- Lsat_1_v5_gn_8_147740
- Lsat_1_v5_gn_8_162660
- Lsat_1_v5_gn_8_165120
- Lsat_1_v5_gn_8_20741
- Lsat_1_v5_gn_8_30460
- Lsat_1_v5_gn_8_35440
- Lsat_1_v5_gn_8_36401
- Lsat_1_v5_gn_8_55941
- Lsat_1_v5_gn_8_61160
- Lsat_1_v5_gn_8_80941
- Lsat_1_v5_gn_9_13781
- Lsat_1_v5_gn_9_2821
- Lsat_1_v5_gn_9_30880
- Lsat_1_v5_gn_9_4220
- Lsat_1_v5_gn_9_44680
- Lsat_1_v5_gn_9_44780
- Lsat_1_v5_gn_9_54521

Phytohormone action > ethylene (47):
Lsat_1_v5_gn_8_122381, Lsat_1_v5_gn_8_117601, Lsat_1_v5_gn_5_88241, Lsat_1_v5_gn_1_43380, Lsat_1_v5_gn_6_110021, Lsat_1_v5_gn_4_35441, Lsat_1_v5_gn_3_75241, Lsat_1_v5_gn_1_53261, Lsat_1_v5_gn_5_29021, Lsat_1_v5_gn_1_77140, Lsat_1_v5_gn_7_45101, Lsat_1_v5_gn_4_151741, Lsat_1_v5_gn_3_122401, Lsat_1_v5_gn_5_145980, Lsat_1_v5_gn_9_105960, Lsat_1_v5_gn_2_35880, Lsat_1_v5_gn_9_123821, Lsat_1_v5_gn_3_6160, Lsat_1_v5_gn_2_78161, Lsat_1_v5_gn_1_112420, Lsat_1_v5_gn_9_105880, Lsat_1_v5_gn_7_51160, Lsat_1_v5_gn_5_158521, Lsat_1_v5_gn_2_63620, Lsat_1_v5_gn_5_123441,
Lsat_1_v5_gn_7_37541, Lsat_1_v5_gn_2_80541, Lsat_1_v5_gn_5_185801, Lsat_1_v5_gn_0_18100, Lsat_1_v5_gn_5_173280, Lsat_1_v5_gn_6_50081, Lsat_1_v5_gn_5_95460, Lsat_1_v5_gn_2_21380, Lsat_1_v5_gn_3_8840, Lsat_1_v5_gn_7_14360, Lsat_1_v5_gn_5_72101, Lsat_1_v5_gn_6_110120, Lsat_1_v5_gn_4_158301, Lsat_1_v5_gn_3_85440, Lsat_1_v5_gn_8_164760, Lsat_1_v5_gn_2_106480, Lsat_1_v5_gn_6_5680, Lsat_1_v5_gn_6_21521, Lsat_1_v5_gn_9_80240, Lsat_1_v5_gn_8_87441, Lsat_1_v5_gn_6_110060, Lsat_1_v5_gn_7_13020

Phytohormone action > gibberellin (41):
Lsat_1_v5_gn_0_36880, Lsat_1_v5_gn_1_23100, Lsat_1_v5_gn_1_34061, Lsat_1_v5_gn_1_40881, Lsat_1_v5_gn_2_65001, Lsat_1_v5_gn_2_69481, Lsat_1_v5_gn_3_55521, Lsat_1_v5_gn_4_123261, Lsat_1_v5_gn_4_123301, Lsat_1_v5_gn_4_129880, Lsat_1_v5_gn_4_13640, Lsat_1_v5_gn_4_18400, Lsat_1_v5_gn_4_185880, Lsat_1_v5_gn_4_30941, Lsat_1_v5_gn_4_37400, Lsat_1_v5_gn_4_41921, Lsat_1_v5_gn_4_88341, Lsat_1_v5_gn_5_121881, Lsat_1_v5_gn_5_125361, Lsat_1_v5_gn_5_133201, Lsat_1_v5_gn_5_188620, Lsat_1_v5_gn_5_98761, Lsat_1_v5_gn_6_109301, Lsat_1_v5_gn_6_114080, Lsat_1_v5_gn_6_70461,
Lsat_1_v5_gn_7_100961, Lsat_1_v5_gn_7_28201, Lsat_1_v5_gn_7_6160, Lsat_1_v5_gn_8_11060, Lsat_1_v5_gn_8_22660, Lsat_1_v5_gn_8_39080, Lsat_1_v5_gn_8_44501, Lsat_1_v5_gn_8_56220, Lsat_1_v5_gn_8_76581, Lsat_1_v5_gn_8_7780, Lsat_1_v5_gn_9_101040, Lsat_1_v5_gn_9_104061, Lsat_1_v5_gn_9_161, Lsat_1_v5_gn_9_3541, Lsat_1_v5_gn_9_4061, Lsat_1_v5_gn_9_53021

Phytohormone action > jasmonic acid (44):
Lsat_1_v5_gn_1_16900, Lsat_1_v5_gn_1_19560, Lsat_1_v5_gn_1_38321, Lsat_1_v5_gn_1_48460, Lsat_1_v5_gn_1_53540, Lsat_1_v5_gn_1_53600, Lsat_1_v5_gn_1_66921, Lsat_1_v5_gn_1_66961, Lsat_1_v5_gn_2_122000, Lsat_1_v5_gn_2_45640, Lsat_1_v5_gn_3_26481, Lsat_1_v5_gn_3_29601, Lsat_1_v5_gn_4_122621, Lsat_1_v5_gn_4_122741, Lsat_1_v5_gn_4_153121, Lsat_1_v5_gn_4_34281, Lsat_1_v5_gn_4_39640, Lsat_1_v5_gn_4_5501, Lsat_1_v5_gn_4_91521, Lsat_1_v5_gn_4_93560, Lsat_1_v5_gn_5_117261, Lsat_1_v5_gn_5_117301, Lsat_1_v5_gn_5_137041, Lsat_1_v5_gn_5_139561, Lsat_1_v5_gn_5_141041,
Lsat_1_v5_gn_6_18061, Lsat_1_v5_gn_6_40941, Lsat_1_v5_gn_6_49500, Lsat_1_v5_gn_6_49560, Lsat_1_v5_gn_6_49680, Lsat_1_v5_gn_6_50520, Lsat_1_v5_gn_6_50680, Lsat_1_v5_gn_6_50720, Lsat_1_v5_gn_7_12001, Lsat_1_v5_gn_7_2120, Lsat_1_v5_gn_7_4420, Lsat_1_v5_gn_7_4460, Lsat_1_v5_gn_7_88460, Lsat_1_v5_gn_8_12401, Lsat_1_v5_gn_8_23721, Lsat_1_v5_gn_8_28060, Lsat_1_v5_gn_8_85820, Lsat_1_v5_gn_9_1260, Lsat_1_v5_gn_9_61461

Phytohormone action > salicylic acid (7):
Lsat_1_v5_gn_3_22001, Lsat_1_v5_gn_6_82860, Lsat_1_v5_gn_5_36521, Lsat_1_v5_gn_6_82740, Lsat_1_v5_gn_8_117861, Lsat_1_v5_gn_5_142961, Lsat_1_v5_gn_3_43900

Phytohormone action > strigolactone (22):
Lsat_1_v5_gn_1_24401 Lsat_1_v5_gn_1_46661 Lsat_1_v5_gn_1_85701 Lsat_1_v5_gn_2_123560 Lsat_1_v5_gn_3_129760 Lsat_1_v5_gn_3_130581 Lsat_1_v5_gn_3_130781 Lsat_1_v5_gn_3_53060 Lsat_1_v5_gn_5_171201 Lsat_1_v5_gn_5_83241 Lsat_1_v5_gn_5_87280 Lsat_1_v5_gn_6_14580 Lsat_1_v5_gn_6_14981 Lsat_1_v5_gn_6_23181 Lsat_1_v5_gn_6_35360 Lsat_1_v5_gn_7_53320 Lsat_1_v5_gn_8_141221 Lsat_1_v5_gn_8_21620 Lsat_1_v5_gn_8_92780 Lsat_1_v5_gn_8_94460 Lsat_1_v5_gn_8_94781 Lsat_1_v5_gn_9_8360
